Butanoate metabolism in Nocardia brevicatena NBRC 12119
Subsystem of EMBL GEMs Nocardia brevicatena NBRC 12119, a genome-scale metabolic model of Nocardia brevicatena NBRC 12119. It holds 3 reactions and 4 genes.
The model file names no subsystems; reactions are grouped by the subsystem or pathway that their identifiers have in BiGG, VMH, KEGG or MetaCyc, so a group may be only a fragment of its pathway.

reaction | equation | compartment | EC | gene rule | PMID
ACTD: Acetoin dehydrogenase | NAD+ + R Acetoin => H+ + NADH + Diacetyl | cytosol | 1.1.1.303 | WP_040840954.1 | -
ACTDa: Acetoin dehydrogenase | NADP+ + R Acetoin => H+ + NADPH + Diacetyl | cytosol | - | WP_040840954.1 | -
HCO3E: HCO3 equilibration reaction | CO2 + H2O <=> H+ + Bicarbonate | cytosol | 4.2.1.1 | WP_040833073.1 or WP_040836730.1 or WP_083864962.1 (can also be spontaneous) | -

Genes: WP_040840954.1, WP_040833073.1, WP_040836730.1, WP_083864962.1